Streptomycin biosynthesis - Bacillus paramobilis
KEGG pathway bpam00521
Organism: Bacillus paramobilis (Prokaryotes > Bacteria > Bacilli > Bacillus)
Derived from the reference map by orthology, which does not show that the pathway is active here.
Only part of this genome's gene assignments is listed here.
Class: Metabolism > Biosynthesis of other secondary metabolites

dTDP-L-Rha biosynthesis, Glc-1P => dTDP-L-Rha (module M00793, complete in this genome):
Step 1: D-Glucose 1-phosphate => dTDP-glucose. Reaction R02328.
Step 2: dTDP-glucose => dTDP-4-oxo-6-deoxy-D-glucose. dTDP-glucose <=> dTDP-4-oxo-6-deoxy-D-glucose + H2O (R06513, EC 4.2.1.46). Catalysed by dTDP-glucose 4,6-dehydratase: rfbB (AABL52_20765).
Step 3: dTDP-4-oxo-6-deoxy-D-glucose => dTDP-4-dehydro-beta-L-rhamnose. Reaction R06514.
Step 4: dTDP-4-dehydro-beta-L-rhamnose => dTDP-L-rhamnose. dTDP-L-rhamnose + NADP+ <=> dTDP-4-dehydro-beta-L-rhamnose + NADPH + H+ (R02777, EC 1.1.1.133). Catalysed by dTDP-4-dehydrorhamnose reductase: rfbD (AABL52_20760).

Modules complete in this genome:
dTDP-L-Rha biosynthesis, Glc-1P => dTDP-L-Rha (M00793)
